Chromatin organisation > histone chaperone activities > CAF1 histone chaperone complex
Lonicera japonica, MapMan bin assignment (PLAZA 5.0)

Identifier: 12.2.1
Parent bin: Chromatin organisation > histone chaperone activities
Child terms with annotated genes: Chromatin organisation > histone chaperone activities > CAF1 histone chaperone complex > component CAF1a/FAS1 (7); Chromatin organisation > histone chaperone activities > CAF1 histone chaperone complex > component CAF1b/FAS2 (1); Chromatin organisation > histone chaperone activities > CAF1 histone chaperone complex > component CAF1c/MSI (11)

Chromatin organisation > histone chaperone activities > CAF1 histone chaperone complex > component CAF1a/FAS1 (7):
Lj9A5T14, Lju170A31T10, Lju1609C0T10, Lj8C197T11, Lju1609C0G6, Lju1034A2T22, Lju225A6T16

Chromatin organisation > histone chaperone activities > CAF1 histone chaperone complex > component CAF1b/FAS2 (1):
- Lj4A848G70

Chromatin organisation > histone chaperone activities > CAF1 histone chaperone complex > component CAF1c/MSI (11):
Lj4C303G5, Lj5A45T73, Lj9A310T22, Lj9A311G56, Lj9A312G29, Lj9A393T56, Lj9C240G9, Lj9C310G3, Lj9C312G10, Lj9C312G3, Lj9C518T12
